Protein biosynthesis > translation elongation > eEF2 mRNA-translocation factor activity > regulatory eEF2 diphthamide-modification > diphthamide biosynthesis protein (DPH1)
Manihot esculenta, MapMan bin assignment (MapMan store resource 540)

Identifier: 17.4.2.2.1
Parent bin: Protein biosynthesis > translation elongation > eEF2 mRNA-translocation factor activity > regulatory eEF2 diphthamide-modification

Genes assigned to this bin (1):
- LOC110600059 (2-(3-amino-3-carboxypropyl)histidine synthase subunit 1)
